Organism: Cucumis sativus

Inferred computationally, by protein orthology, from the curated rice pathway; names of forms and residue numbers follow that pathway's proteins.

Steps (the source gives no order):

Reaction 1: dihydrokaempferol + NADPH + H+ + O2 -> dihydroquercetin + NADP+ + H2O
dihydrokaempferol + NADPH + H+ + O2 => dihydroquercetin + NADP+ + H2O
Compartment: cytosol
Catalysed by: Csa_1G013190, flavonoid 3'-monooxygenase activity (EC 1.14.14.82)
Where:
  dihydroquercetin = (+)-taxifolin

Reaction 2: eriodictyol+O2+alpha-ketoglutarate->dihydroquercetin+CO2+succinate
eriodictyol + O2 + 2OG => dihydroquercetin + CO2 + SUCCA
Compartment: cytosol
Catalysed by: LOC101215613, flavanone 3-dioxygenase activity (EC 1.14.11.9)
Where:
  2OG = 2-oxoglutarate(2-)
  SUCCA = succinate(2-)

Participating genes (2): Csa_1G013190, LOC101215613

Name of the pathway: Leucopelargonidin and leucocyanidin biosynthesis
Plant Reactome R-CSA-1119415

Parent pathway: Secondary metabolism